Prephenate biosynthesis in Clostridium scatologenes

Class: Metabolic intermediate biosynthesis. Proteins placed by automatic annotation (unreviewed entries).

Sub-pathway: prephenate from chorismate
Step 1 of 1: chorismate mutase (EC 5.4.99.5); prephenate dehydratase (EC 4.2.1.51). Genes: CSCA_1658 (A0A0E3JZY3)
  chorismate = prephenate [RHEA:13897]
  prephenate + H(+) = 3-phenylpyruvate + CO2 + H2O [RHEA:21648]
